Methylglyoxal degradation in Rynchops niger

Class: Secondary metabolite metabolism. Proteins placed by automatic annotation (unreviewed entries).

Sub-pathway: (R)-lactate from methylglyoxal
Step 1 of 2: lactoylglutathione lyase (EC 4.4.1.5). Genes: Glo1 (RYNNIG_R08795, A0A7L1K5L4)
  (R)-S-lactoylglutathione = methylglyoxal + glutathione [RHEA:19069]
